Pathway: Selenocompound metabolism - Anopheles maculipalpis
KEGG pathway amap00450
Organism: Anopheles maculipalpis (Eukaryotes > Animals > Insects > Diptera)
Derived from the reference map by orthology, which does not show that the pathway is active here.
Only part of this genome's gene assignments is listed here.
Class: Metabolism > Metabolism of other amino acids

## Reactions
* Hydrogen selenide => Selenophosphoric acid. ATP + Hydrogen selenide + H2O <=> AMP + Selenophosphoric acid + Orthophosphate (R03595, EC 2.7.9.3). Catalysed by selenide, water dikinase: 126556522, Sps1 (126564808).
* O-Phosphoseryl-tRNA(Sec) + Selenophosphoric acid => L-Selenocysteinyl-tRNA(Sec). O-Phosphoseryl-tRNA(Sec) + Selenophosphoric acid + H2O <=> L-Selenocysteinyl-tRNA(Sec) + 2 Orthophosphate (R08224, EC 2.9.1.2). Catalysed by O-phospho-L-seryl-tRNASec:L-selenocysteinyl-tRNA synthase: 126557904.
* Selenate => Adenylyl selenate. ATP + Selenate <=> Diphosphate + Adenylyl selenate (R04929, EC 2.7.7.4). Catalysed by 3'-phosphoadenosine 5'-phosphosulfate synthase: Papss (126557340).
* Se-Methyl-L-selenocysteine => Methaneselenol. Se-Methyl-L-selenocysteine + H2O <=> Pyruvate + Ammonia + Methaneselenol (R09366, EC 4.4.1.1, 4.4.1.13). Catalysed by kynurenine---oxoglutarate transaminase / cysteine-S-conjugate beta-lyase / glutamine---phenylpyruvate transaminase: Kyat (126568202); cystathionine gamma-lyase: Cth (126568501).
* Se-Methyl-L-selenocysteine => Methylselenopyruvate. Se-Methyl-L-selenocysteine + 4-Methylthio-2-oxobutanoic acid <=> Methylselenopyruvate + L-Methionine (R09373, EC 2.6.1.-). Catalysed by kynurenine---oxoglutarate transaminase / cysteine-S-conjugate beta-lyase / glutamine---phenylpyruvate transaminase: Kyat.
* L-Selenocystathionine => Selenohomocysteine. L-Selenocystathionine + H2O <=> Selenohomocysteine + Ammonia + Pyruvate (R04941, EC 4.4.1.13). Catalysed by kynurenine---oxoglutarate transaminase / cysteine-S-conjugate beta-lyase / glutamine---phenylpyruvate transaminase: Kyat.
* L-Selenomethionine => Methaneselenol. L-Selenomethionine + H2O <=> Methaneselenol + Ammonia + 2-Oxobutanoate (R04770, EC 4.4.1.1). Catalysed by cystathionine gamma-lyase: Cth.
* L-Selenomethionine => Selenomethionyl-tRNA(Met). ATP + L-Selenomethionine + tRNA(Met) <=> AMP + Diphosphate + Selenomethionyl-tRNA(Met) (R04773, EC 6.1.1.10). Catalysed by methionyl-tRNA synthetase: MetRS-m (126557590), MetRS (126564001).
* Selenite => Hydrogen selenide. Hydrogen selenide + 3 NADP+ + 3 H2O <=> Selenite + 3 NADPH + 5 H+ (R03596, EC 1.8.1.9). Catalysed by thioredoxin reductase (NADPH): Trxr1 (126557137).
* L-Seryl-tRNA(Sec) => O-Phosphoseryl-tRNA(Sec). L-Seryl-tRNA(Sec) + ATP <=> O-Phosphoseryl-tRNA(Sec) + ADP (R08223, EC 2.7.1.164). Catalysed by O-phosphoseryl-tRNA(Sec) kinase: Pstk (126562718).
* Methylselenic acid => Methaneselenol. 2 NADPH + 2 H+ + Methylselenic acid <=> 2 NADP+ + 2 H2O + Methaneselenol (R09372, EC 1.8.1.9). Catalysed by thioredoxin reductase (NADPH): Trxr1.
